# F511_00049 targets

Organism: Dorcoceras hygrometricum
Source: PlantRegMap
Method: promoter scan with the factor's binding motif, no further support

Genes with the motif in their promoter (659):
F511_00216, F511_00313, F511_00393, F511_00527, F511_00879, F511_00889, F511_01007, F511_01022, F511_01107, F511_01111, F511_01345, F511_01491, F511_01597, F511_01653, F511_01683, F511_02247, F511_02373, F511_02379, F511_02420, F511_02421, F511_02457, F511_02475, F511_02563, F511_02641, F511_02680,
F511_02820, F511_03096, F511_03173, F511_03200, F511_03240, F511_03275, F511_03454, F511_03515, F511_03539, F511_03554, F511_03582, F511_03771, F511_03817, F511_03833, F511_03965, F511_04178, F511_04179, F511_04297, F511_04377, F511_04385, F511_04411, F511_04426, F511_04850, F511_04918, F511_05010,
F511_05022, F511_05025, F511_05034, F511_05133, F511_05145, F511_05339, F511_05349, F511_05439, F511_05524, F511_05598, F511_05676, F511_05705, F511_05736, F511_05843, F511_05865, F511_05935, F511_06025, F511_06119, F511_06129, F511_06143, F511_06166, F511_06167, F511_06211, F511_06228, F511_06262,
F511_06421, F511_06437, F511_06438, F511_06545, F511_06560, F511_06630, F511_06686, F511_06855, F511_06928, F511_07039, F511_07243, F511_07270, F511_07309, F511_07420, F511_07487, F511_07497, F511_07554, F511_07583, F511_07630, F511_07743, F511_07759, F511_07866, F511_08060, F511_08101, F511_08103,
F511_08122, F511_08238, F511_08481, F511_08506, F511_08557, F511_08564, F511_08605, F511_08657, F511_08737, F511_08738, F511_08782, F511_08888, F511_09013, F511_09020, F511_09059, F511_09174, F511_09175, F511_09256, F511_09288, F511_09376, F511_09722, F511_09756, F511_10007, F511_10069, F511_10073,
F511_10074, F511_10085, F511_10458, F511_10564, F511_10576, F511_10687, F511_10808, F511_10886, F511_10901, F511_11014, F511_11018, F511_11027, F511_11028, F511_11065, F511_11202, F511_11208, F511_11253, F511_11258, F511_11372, F511_11443, F511_11498, F511_11575, F511_11592, F511_11617, F511_11680,
F511_11740, F511_11882, F511_12043, F511_12055, F511_12143, F511_12364, F511_12371, F511_12550, F511_12570, F511_12706, F511_12708, F511_12715, F511_12801, F511_12809, F511_12860, F511_13112, F511_13121, F511_13127, F511_13129, F511_13328, F511_13330, F511_13447, F511_13453, F511_13552, F511_13571,
F511_13586, F511_13587, F511_13588, F511_13589, F511_13600, F511_13751, F511_13780, F511_13793, F511_13798, F511_13837, F511_13857, F511_13871, F511_13931, F511_14035, F511_14053, F511_14249, F511_14377, F511_14534, F511_14652, F511_14655, F511_14749, F511_14831, F511_14920, F511_14938, F511_14978,
F511_14988, F511_14998, F511_15175, F511_15230, F511_15270, F511_15358, F511_15642, F511_15643, F511_15673, F511_15702, F511_15725, F511_15738, F511_15817, F511_16137, F511_16177, F511_16246, F511_16271, F511_16299, F511_16312, F511_16576, F511_16605, F511_16645, F511_16655, F511_16670, F511_16787,
F511_16795, F511_16872, F511_16888, F511_16944, F511_17081, F511_17125, F511_17247, F511_17332, F511_17401, F511_17489, F511_17494, F511_17516, F511_17649, F511_17707, F511_17720, F511_17731, F511_17767, F511_17822, F511_17839, F511_17850, F511_17851, F511_18148, F511_18170, F511_18213, F511_18367,
F511_18435, F511_18466, F511_18530, F511_18565, F511_18686, F511_18756, F511_18787, F511_18937, F511_18971, F511_18984, F511_19033, F511_19119, F511_19192, F511_19227, F511_19337, F511_19395, F511_19446, F511_19499, F511_19569, F511_19647, F511_19757, F511_19982, F511_20069, F511_20112, F511_20159,
F511_20169, F511_20182, F511_20211, F511_20231, F511_20240, F511_20242, F511_20283, F511_20306, F511_20382, F511_20501, F511_20630, F511_20654, F511_20672, F511_20679, F511_20680, F511_20746, F511_20747, F511_20752, F511_20929, F511_20951, F511_21026, F511_21146, F511_21158, F511_21642, F511_21702,
F511_21734, F511_21893, F511_21939, F511_21940, F511_21941, F511_22042, F511_22047, F511_22125, F511_22165, F511_22166, F511_22170, F511_22264, F511_22295, F511_22448, F511_22453, F511_22486, F511_22512, F511_22519, F511_22694, F511_22788, F511_22831, F511_23071, F511_23261, F511_23276, F511_23329,
F511_23330, F511_23384, F511_23471, F511_23480, F511_23498, F511_23536, F511_23600, F511_23627, F511_23658, F511_23698, F511_23728, F511_23830, F511_23891, F511_23914, F511_23943, F511_23946, F511_23984, F511_24029, F511_24238, F511_24305, F511_24420, F511_24535, F511_24624, F511_24633, F511_24646,
F511_24656, F511_24770, F511_24801, F511_24878, F511_24893, F511_24946, F511_24963, F511_25062, F511_25120, F511_25173, F511_25238, F511_25268, F511_25274, F511_25305, F511_25306, F511_25441, F511_25473, F511_25509, F511_25584, F511_25636, F511_25650, F511_25681, F511_25682, F511_25896, F511_26052,
F511_26079, F511_26210, F511_26279, F511_26348, F511_26504, F511_26678, F511_26805, F511_26873, F511_27070, F511_27155, F511_27160, F511_27161, F511_27362, F511_27410, F511_27460, F511_27462, F511_27493, F511_27559, F511_27596, F511_27618, F511_27629, F511_27641, F511_27667, F511_27717, F511_27802,
F511_27813, F511_27850, F511_27917, F511_27918, F511_27939, F511_27982, F511_28018, F511_28094, F511_28159, F511_28211, F511_28480, F511_28492, F511_28553, F511_28565, F511_28596, F511_28609, F511_28642, F511_28656, F511_28717, F511_28852, F511_28945, F511_28959, F511_28999, F511_29152, F511_29237,
F511_29238, F511_29317, F511_29385, F511_29465, F511_29486, F511_29493, F511_29554, F511_29743, F511_29919, F511_29932, F511_30026, F511_30349, F511_30426, F511_30466, F511_30683, F511_30748, F511_30823, F511_30870, F511_30986, F511_31248, F511_31280, F511_31329, F511_31380, F511_31509, F511_31513,
F511_31629, F511_31641, F511_31667, F511_31693, F511_31848, F511_31859, F511_32053, F511_32122, F511_32165, F511_32230, F511_32239, F511_32427, F511_32454, F511_32532, F511_32549, F511_32554, F511_32560, F511_32589, F511_32614, F511_32640, F511_32699, F511_32700, F511_32758, F511_32770, F511_32892,
F511_33120, F511_33300, F511_33489, F511_33533, F511_33639, F511_33665, F511_33720, F511_33750, F511_33782, F511_33923, F511_33973, F511_34063, F511_34091, F511_34114, F511_34139, F511_34172, F511_34248, F511_34294, F511_34324, F511_34336, F511_34602, F511_34803, F511_34806, F511_34819, F511_34881,
F511_34920, F511_35036, F511_35081, F511_35114, F511_35204, F511_35284, F511_35301, F511_35320, F511_35462, F511_35534, F511_35535, F511_35590, F511_35779, F511_35818, F511_35952, F511_35983, F511_36079, F511_36187, F511_36296, F511_36300, F511_36318, F511_36505, F511_36572, F511_36659, F511_36732,
F511_36803, F511_36809, F511_36871, F511_36874, F511_36891, F511_36927, F511_36981, F511_37019, F511_37077, F511_37115, F511_37202, F511_37260, F511_37329, F511_37334, F511_37547, F511_37666, F511_37735, F511_37807, F511_37832, F511_37833, F511_37845, F511_37882, F511_37941, F511_38135, F511_38371,
F511_38563, F511_38684, F511_38745, F511_38751, F511_38967, F511_39027, F511_39181, F511_39336, F511_39363, F511_39463, F511_39516, F511_39559, F511_39605, F511_39667, F511_39818, F511_39828, F511_39842, F511_39898, F511_39969, F511_40062, F511_40098, F511_40103, F511_40198, F511_40421, F511_40611,
F511_40753, F511_40813, F511_40817, F511_41009, F511_41059, F511_41113, F511_41143, F511_41144, F511_41212, F511_41240, F511_41512, F511_41554, F511_41570, F511_41597, F511_41683, F511_41745, F511_41851, F511_41852, F511_41878, F511_41911, F511_41932, F511_42013, F511_42061, F511_42062, F511_42232,
F511_42315, F511_42502, F511_42585, F511_42646, F511_42662, F511_42668, F511_42695, F511_42758, F511_42810, F511_42891, F511_43062, F511_43093, F511_43171, F511_43350, F511_43371, F511_43412, F511_43429, F511_43438, F511_43452, F511_43491, F511_43528, F511_43529, F511_43553, F511_43581, F511_43589,
F511_43766, F511_43912, F511_44030, F511_44061, F511_44099, F511_44109, F511_44157, F511_44213, F511_44332, F511_44343, F511_44381, F511_44436, F511_44443, F511_44621, F511_44684, F511_44712, F511_44760, F511_44823, F511_44848, F511_44898, F511_44970, F511_45096, F511_45223, F511_45744, F511_45775,
F511_45777, F511_45916, F511_46344, F511_46463, F511_46526, F511_46587, F511_46606, F511_46749, F511_47657
